Organism: Hordeum vulgare
Source: MapMan bin assignment (PLAZA 5.0)

Genes assigned to this bin (1):
- Horvu_MOREX_5H01G540000

MapMan bin: Vesicle trafficking > post-Golgi trafficking > vesicle tethering > RAB5-RAB7-dependent pathway > RAB5 plant-specific effector (PUF2)
Identifier: 22.3.4.5.4
Parent bin: Vesicle trafficking > post-Golgi trafficking > vesicle tethering > RAB5-RAB7-dependent pathway
